Xyloglucan biosynthesis

Organism: Oryza nivara
Source: Plant Reactome R-ONI-5655101; GO: xyloglucan biosynthetic process (GO:0009969)

Inferred computationally, by protein orthology, from the curated rice pathway; names of forms and residue numbers follow that pathway's proteins.

Part of: Carbohydrate metabolism

Steps (the source gives no order; links and order are inferred where one step's product is used by another):

(1) (1->4)-beta-D-glucan + UDP-xyl -> GXGG xyloglucan + UDP
Reaction: (1->4)-beta-D-glucan + UDP-Xyl -> GXGG xyloglucan + UDP
Takes place in: Golgi lumen
Where:
  UDP-Xyl = UDP-alpha-D-xylose(2-)
  GXGG xyloglucan = GXGG xylogulcan
Next: step 2

(2) UDP-xyl + GXGG xyloglucan -> XXXG xyloglucan + UDP
Reaction: 2 UDP-Xyl + GXGG xyloglucan -> XXXG xyloglucan + 2 H+ + 2 UDP
Takes place in: Golgi lumen
Catalysed by: Xyloglucan Xylosyl transferase, xyloglucan 6-xylosyltransferase activity (EC 2.4.2.39)
Where:
  XXXG xyloglucan = XXXG xylogulcan
  Xyloglucan Xylosyl transferase = any of ONIVA02G33780, ONIVA11G15840, ONIVA12G02620, ONIVA02G20990, ONIVA03G15460, ONIVA03G15450
Next: step 3

(3) XXXG xyloglucan + UDP-Gal -> XXLG xyloglucan + UDP
Reaction: XXXG xyloglucan + UDP-Gal -> XXLG xyloglucan + UDP
Takes place in: Golgi lumen
Catalysed by: ONIVA03G03230, hexosyltransferase activity (EC 2.4.1)
Where:
  UDP-Gal = UDP-alpha-D-galactose(2-)
  XXLG xyloglucan = XXLG xylogulcan

(4) XLLG xyloglucan + GDP-fuc -> XLFG xyloglucan + GDP
Reaction: XLLG xyloglucan + GDP-Fuc -> XLFG xyloglucan + GDP + H+
Takes place in: Golgi lumen
Catalysed by: alpha-1,2-fucosyltransferase, 3-galactosyl-N-acetylglucosaminide 4-alpha-L-fucosyltransferase activity (EC 2.4.1.65)
Where:
  XLLG xyloglucan = XLLG xylogulcan
  GDP-Fuc = GDP-beta-L-fucose(2-)
  XLFG xyloglucan = XLFG xylogulcan
  alpha-1,2-fucosyltransferase = any of ONIVA02G33400, ONIVA03G03230, ONIVA03G22410, ONIVA08G11770, ONIVA03G20690

Participating genes (11): ONIVA02G20990, ONIVA02G33400, ONIVA02G33780, ONIVA03G03230, ONIVA03G15450, ONIVA03G15460, ONIVA03G20690, ONIVA03G22410, ONIVA08G11770, ONIVA11G15840, ONIVA12G02620